A KEGG organism pathway
Organism: Argiope bruennichi (wasp spider) (Eukaryotes > Animals > other Arthropods > Chelicerates)
Derived from the reference map by orthology, which does not show that the pathway is active here.

Genes:
- 129971415: collagen alpha-1(XI) chain-like [K19721]
- 129958488: collagen alpha-1(XXII) chain-like isoform X1 [K08131]
- 129962701: collagen alpha-3(IX) chain-like isoform X1 [K08131]
- 129959701: cartilage oligomeric matrix protein-like [K04659]
- 129961023: cartilage oligomeric matrix protein-like [K04659]
- 129962517: fibrillin-2-like isoform X1 [K23342]
- 129967080: collagen alpha-2(IV) chain-like [K06237]
- 129962686: collagen alpha-3(IV) chain-like [K06237]
- 129965619: collagen alpha-1(IV) chain-like [K06237]
- 129963031: fibulin-1-like isoform X1 [K17307]
- 129965735: nidogen-like [K06826]
- 129975269: syndecan-like [K16336]
- 129959235: agrin-like [K06254]
- 129961816: agrin-like isoform X1 [K06254]
- 129961847: agrin-like isoform X1 [K06254]
- 129961970: agrin-like [K06254]
- wb (129968187): laminin subunit alpha-1-like isoform X1 [K05637]
- 129988352: laminin subunit alpha-1-like isoform X1 [K05637]
- 129956889: integrin alpha-PS2-like [K06584]
- 129988230: integrin alpha-PS2-like [K06584]
- 129961045: integrin alpha-9-like isoform X1 [K06585]
- mys (129984141): integrin beta-PS-like [K05719]
- 129968904: integrin beta-PS-like [K05719]
- 129981330: integrin beta-PS-like isoform X1 [K05719]
- rhea (129975781): talin-2-like isoform X1 [K06271]
- Vinc (129959455): vinculin-like isoform X1 [K05700]
- 129988208: actin, clone 403-like [K05692]
- 129988389: actin, clone 403 [K05692]
- 129980871: actin, clone 403-like [K05692]
- 129957479: dystroglycan 1-like [K06265]
- 129965450: dystroglycan 1-like [K06265]
- Scgalpha (129957240): epsilon-sarcoglycan-like isoform X1 [K27061]
- Scgbeta (129960803): beta-sarcoglycan-like [K12566]
- 129963462: delta-sarcoglycan-like [K12563]
- 129958396: delta-sarcoglycan-like [K27062]
- 129963769: zeta-sarcoglycan-like [K27062]
- 129966737: dystrophin-like isoform X1 [K10366]
- 129984474: beta-1-syntrophin-like [K24064]
- 129984347: sodium/potassium-transporting ATPase subunit alpha-like isoform X1 [K01539; EC 7.2.2.13]
- 129984515: sodium/potassium-transporting ATPase subunit alpha-B-like isoform X1 [K01539; EC 7.2.2.13]
- 129957198: sodium/potassium-transporting ATPase subunit alpha-like [K01539; EC 7.2.2.13]
- 129985037: sodium/potassium-transporting ATPase subunit alpha-2-like [K01539; EC 7.2.2.13]
- 129957470: sodium/potassium-transporting ATPase subunit alpha-like isoform X1 [K01539; EC 7.2.2.13]
- nrv3 (129957009): sodium/potassium-transporting ATPase subunit beta-like [K01540]
- 129957612: sodium/potassium-transporting ATPase subunit beta-1-like [K01540]
- 129971271: sodium/potassium-transporting ATPase subunit beta-like isoform X1 [K01540]
- 129971363: sodium/potassium-transporting ATPase subunit beta-like isoform X1 [K01540]
- 129962814: sodium/potassium-transporting ATPase subunit beta-like [K01540]
- 129963547: sodium/potassium-transporting ATPase subunit beta-1-like [K01540]
- alpha-Spec (129984503): spectrin alpha chain-like isoform X1 [K06114]
- kst (129983937): spectrin alpha chain-like isoform X1 [K06115]
- 129958123: spectrin beta chain, non-erythrocytic 1-like isoform X1 [K06115]
- 129968962: spectrin beta chain-like isoform X1 [K06115]
- 129975751: spectrin beta chain-like isoform X1 [K06115]
- Mlp60A (129971095): muscle LIM protein 1-like [K09377]
- 129968768: cysteine and glycine-rich protein 1-like [K09377]
- 129981640: myosin heavy chain, muscle-like isoform X1 [K17751]
- 129968170: myosin heavy chain, muscle-like isoform X1 [K17751]
- 129968794: myosin heavy chain, non-muscle-like [K10352]
- zip (129988395): myosin heavy chain, non-muscle-like isoform X1 [K10352]
- 129958646: myosin regulatory light chain 12A-like [K12755]
- 129975885: myosin regulatory light polypeptide 9-like [K12755]
- 129966586: troponin T-like isoform X1 [K12046]
- 129961011: troponin T, skeletal muscle-like [K12046]
- 129966587: troponin I-like isoform X1 [K12044]
- 129973012: tropomyosin-like isoform X1 [K10373]
- 129975927: tropomyosin isoform X1 [K10373]
- cpa (129960115): F-actin-capping protein subunit alpha-like [K10364]
- cpb (129968486): F-actin-capping protein subunit beta [K10365]
- 129970356: PDZ and LIM domain protein Zasp-like [K19867]
- tmod (129976600): tropomodulin-like [K10370]
- Frl (129968411): formin-like protein [K23957]
- DAAM (129960184): disheveled-associated activator of morphogenesis 1-like isoform X1 [K04512]
- dia (129963489): protein diaphanous-like isoform X1 [K05745]
- Eno (129983856): alpha-enolase-like [K01689; EC 4.2.1.11]
- 129981785: uncharacterized protein LOC129981785 isoform X1 [K09255]
- 129989335: ankyrin-2-like isoform X1 [K09255]
- 129954595: AMP deaminase 2-like [K01490; EC 3.5.4.6]
- 129976014: AMP deaminase 2-like isoform X1 [K01490; EC 3.5.4.6]
- LBR (129983839): delta(14)-sterol reductase TM7SF2-like [K19532; EC 1.3.1.70]
- 129967008: lamin Dm0-like [K07611]
- 129988146: lamin Dm0-like [K07611]

The pathway described above: Cytoskeleton in muscle cells - Argiope bruennichi (wasp spider)
KEGG pathway abru04820
Class: Cellular Processes > Cell motility
